Organism: Pseudomonas simiae. Proteins placed by automatic annotation (unreviewed entries).

Sub-pathway: pyridoxal 5'-phosphate from pyridoxal
Step 1 of 1: pyridoxal kinase (EC 2.7.1.35). Genes: pdxY (PS417_28265, U1T7X5)
  pyridoxal + ATP = pyridoxal 5'-phosphate + ADP + H(+) [RHEA:10224]

Sub-pathway: pyridoxal 5'-phosphate from pyridoxine 5'-phosphate
Step 1 of 1: pyridoxal 5'-phosphate synthase (EC 1.4.3.5). Genes: pdxH (PS417_06535, U1UMG4), pdxH (PS417_15770, A0A1N7UAV1)
  pyridoxine 5'-phosphate + O2 = pyridoxal 5'-phosphate + H2O2 [RHEA:15149]
  pyridoxamine 5'-phosphate + O2 + H2O = pyridoxal 5'-phosphate + H2O2 + NH4(+) [RHEA:15817]

Pathway: pyridoxal 5'-phosphate salvage (cofactor metabolism) in Pseudomonas simiae.
